MapMan bin: Clade-specific metabolism > Brassicaceae > glucosinolate biosynthesis > benzenic and indolic core structure > glutathione S-transferase
Species: Acer truncatum
Database: MapMan bin assignment (PLAZA 5.0)
Identifier: 30.1.1.6.4
Parent bin: Clade-specific metabolism > Brassicaceae > glucosinolate biosynthesis > benzenic and indolic core structure

Genes assigned to this bin (2):
- Atru.chr6.2040
- Atru.chr6.2041
